A KEGG organism pathway
Organism: Agrococcus sp. SGAir0287 (Prokaryotes > Bacteria > Actinomycetota > Agrococcus)
The steps and any description are KEGG's general ones. This genome's genes are matched to them by orthology.

[Reaction sequence 1]
1) alpha-D-Glucose => alpha-D-Glucose 6-phosphate. ATP + alpha-D-Glucose <=> ADP + alpha-D-Glucose 6-phosphate (R01786, EC 2.7.1.2). Catalysed by glucokinase: C1N71_01440, C1N71_11450. Alternatively: Polyphosphate + alpha-D-Glucose <=> Polyphosphate + alpha-D-Glucose 6-phosphate (R02189, EC 2.7.1.63). Catalysed by polyphosphate glucokinase: C1N71_08080.
2) alpha-D-Glucose 6-phosphate <=> D-Fructose 6-phosphate (R13199, EC 5.3.1.9). Catalysed by glucose-6-phosphate isomerase: C1N71_07330.
3) D-Fructose 6-phosphate => D-Fructose 1,6-bisphosphate. ATP + D-Fructose 6-phosphate <=> ADP + D-Fructose 1,6-bisphosphate (R00756, EC 2.7.1.11). Catalysed by ATP-dependent phosphofructokinase / diphosphate-dependent phosphofructokinase: C1N71_05310.
4) D-Fructose 1,6-bisphosphate <=> Glycerone phosphate + D-Glyceraldehyde 3-phosphate (R01068, EC 4.1.2.13). Catalysed by fructose-bisphosphate aldolase, class II: C1N71_10445.
5) Glycerone phosphate <=> D-Glyceraldehyde 3-phosphate. D-Glyceraldehyde 3-phosphate <=> Glycerone phosphate (R01015, EC 5.3.1.1). Catalysed by triosephosphate isomerase (TIM): C1N71_07360.
6) D-Glyceraldehyde 3-phosphate <=> 3-Phospho-D-glyceroyl phosphate. D-Glyceraldehyde 3-phosphate + Orthophosphate + NAD+ <=> 3-Phospho-D-glyceroyl phosphate + NADH + H+ (R01061, EC 1.2.1.12). Catalysed by glyceraldehyde 3-phosphate dehydrogenase (phosphorylating): gap (C1N71_07370), C1N71_09065.
7) 3-Phospho-D-glyceroyl phosphate <=> 3-Phospho-D-glycerate. ATP + 3-Phospho-D-glycerate <=> ADP + 3-Phospho-D-glyceroyl phosphate (R01512, EC 2.7.2.3). Catalysed by phosphoglycerate kinase: pgk (C1N71_07365).
8) 3-Phospho-D-glycerate <=> 2-Phospho-D-glycerate. 2-Phospho-D-glycerate <=> 3-Phospho-D-glycerate (R01518, EC 5.4.2.11). Catalysed by 2,3-bisphosphoglycerate-dependent phosphoglycerate mutase: C1N71_11170.
9) 2-Phospho-D-glycerate <=> Phosphoenolpyruvate. 2-Phospho-D-glycerate <=> Phosphoenolpyruvate + H2O (R00658, EC 4.2.1.11). Catalysed by enolase 1/2/3: C1N71_04015.
10) Phosphoenolpyruvate => Pyruvate. ATP + Pyruvate <=> ADP + Phosphoenolpyruvate (R00200, EC 2.7.1.40). Catalysed by pyruvate kinase: pyk (C1N71_07500).

[Reaction sequence 2]
1) Oxaloacetate => Phosphoenolpyruvate. GTP + Oxaloacetate <=> GDP + Phosphoenolpyruvate + CO2 (R00431, EC 4.1.1.32). Catalysed by phosphoenolpyruvate carboxykinase (GTP): C1N71_10080. Alternatively: ITP + Oxaloacetate <=> IDP + Phosphoenolpyruvate + CO2 (R00726, EC 4.1.1.32). Catalysed by phosphoenolpyruvate carboxykinase (GTP): C1N71_10080.
2) Phosphoenolpyruvate <=> 2-Phospho-D-glycerate. Reaction R00658 (C1N71_04015), as in step 9 of reaction sequence 1.
3) 2-Phospho-D-glycerate <=> 3-Phospho-D-glycerate. Reaction R01518 (C1N71_11170), as in step 8 of reaction sequence 1.
4) 3-Phospho-D-glycerate <=> 3-Phospho-D-glyceroyl phosphate. Reaction R01512 (pgk), as in step 7 of reaction sequence 1.
5) 3-Phospho-D-glyceroyl phosphate <=> D-Glyceraldehyde 3-phosphate. Reaction R01061 (gap, C1N71_09065), as in step 6 of reaction sequence 1.
6) D-Glyceraldehyde 3-phosphate <=> Glycerone phosphate. Reaction R01015 (C1N71_07360), as in step 5 of reaction sequence 1.
7) Glycerone phosphate + D-Glyceraldehyde 3-phosphate <=> D-Fructose 1,6-bisphosphate. Reaction R01068 (C1N71_10445), as in step 4 of reaction sequence 1.
8) D-Fructose 1,6-bisphosphate => D-Fructose 6-phosphate. D-Fructose 1,6-bisphosphate + H2O <=> D-Fructose 6-phosphate + Orthophosphate (R00762, EC 3.1.3.11). Catalysed by fructose-1,6-bisphosphatase II: glpX (C1N71_10365).

[Reaction sequence 3]
1) Pyruvate + Thiamin diphosphate => 2-(alpha-Hydroxyethyl)thiamine diphosphate. Pyruvate + Thiamin diphosphate <=> 2-(alpha-Hydroxyethyl)thiamine diphosphate + CO2 (R00014, EC 1.2.4.1). Catalysed by pyruvate dehydrogenase E1 component: aceE (C1N71_08195).
2) 2-(alpha-Hydroxyethyl)thiamine diphosphate + Enzyme N6-(lipoyl)lysine <=> [Dihydrolipoyllysine-residue acetyltransferase] S-acetyldihydrolipoyllysine + Thiamin diphosphate (R03270, EC 1.2.4.1). Catalysed by pyruvate dehydrogenase E1 component: aceE.
3) [Dihydrolipoyllysine-residue acetyltransferase] S-acetyldihydrolipoyllysine <=> Acetyl-CoA + Enzyme N6-(dihydrolipoyl)lysine. Acetyl-CoA + Enzyme N6-(dihydrolipoyl)lysine <=> CoA + [Dihydrolipoyllysine-residue acetyltransferase] S-acetyldihydrolipoyllysine (R02569, EC 2.3.1.12). Catalysed by pyruvate dehydrogenase E2 component (dihydrolipoyllysine-residue acetyltransferase): sucB (C1N71_08015), C1N71_11100.
  Alternative to steps 1-3: Pyruvate => Acetyl-CoA. Pyruvate + CoA + NAD+ <=> Acetyl-CoA + CO2 + NADH + H+ (R00209, EC 1.2.1.104). Catalysed by pyruvate dehydrogenase E1 component: aceE; dihydrolipoyl dehydrogenase: lpdA (C1N71_08010); pyruvate dehydrogenase E2 component (dihydrolipoyllysine-residue acetyltransferase): sucB, C1N71_11100.
4) Enzyme N6-(dihydrolipoyl)lysine <=> Enzyme N6-(lipoyl)lysine. Enzyme N6-(dihydrolipoyl)lysine + NAD+ <=> Enzyme N6-(lipoyl)lysine + NADH + H+ (R07618, EC 1.8.1.4). Catalysed by dihydrolipoyl dehydrogenase: lpdA.

[Further reactions]
  alpha-D-Glucose <=> beta-D-Glucose (R01602, EC 5.1.3.3). Catalysed by aldose 1-epimerase: C1N71_11295.
  beta-D-Glucose => beta-D-Glucose 6-phosphate. ATP + beta-D-Glucose <=> ADP + beta-D-Glucose 6-phosphate (R01600, EC 2.7.1.2). Catalysed by glucokinase: C1N71_01440, C1N71_11450.
  beta-D-Glucose => beta-D-Glucose 6-phosphate. Polyphosphate + beta-D-Glucose <=> Polyphosphate + beta-D-Glucose 6-phosphate (R02187, EC 2.7.1.63). Catalysed by polyphosphate glucokinase: C1N71_08080.
  alpha-D-Glucose 6-phosphate <=> beta-D-Glucose 6-phosphate (R02739, EC 5.3.1.9). Catalysed by glucose-6-phosphate isomerase: C1N71_07330.
  alpha-D-Glucose 6-phosphate <=> beta-D-Fructose 6-phosphate (R02740, EC 5.3.1.9). Catalysed by glucose-6-phosphate isomerase: C1N71_07330.
  D-Fructose 6-phosphate <=> D-Fructose 1,6-bisphosphate. Diphosphate + D-Fructose 6-phosphate <=> Orthophosphate + D-Fructose 1,6-bisphosphate (R00764, EC 2.7.1.90). Catalysed by ATP-dependent phosphofructokinase / diphosphate-dependent phosphofructokinase: C1N71_05310.
  Acetate => Acetyl-CoA. ATP + Acetate + CoA <=> AMP + Diphosphate + Acetyl-CoA (R00235, EC 6.2.1.1). Catalysed by acetyl-CoA synthetase: acs (C1N71_02070), acs (C1N71_03145).
  Acetaldehyde <=> Acetate. Acetaldehyde + NAD+ + H2O <=> Acetate + NADH + H+ (R00710, EC 1.2.1.3). Catalysed by aldehyde dehydrogenase (NAD+): C1N71_05465.
  Acetaldehyde <=> Acetate. Acetaldehyde + NADP+ + H2O <=> Acetate + NADPH + H+ (R00711, EC 1.2.1.-). Catalysed by aldehyde dehydrogenase: C1N71_11340.
  Ethanol <=> Acetaldehyde. Ethanol + NADP+ <=> Acetaldehyde + NADPH + H+ (R00746, EC 1.1.1.2). Catalysed by alcohol dehydrogenase (NADP+): C1N71_02315.
  Ethanol <=> Acetaldehyde. Ethanol + NAD+ <=> Acetaldehyde + NADH + H+ (R00754, EC 1.1.1.1). Catalysed by alcohol dehydrogenase, propanol-preferring: C1N71_02195, C1N71_13870.
  D-Glucose 1-phosphate <=> alpha-D-Glucose 6-phosphate (R00959, EC 5.4.2.2). Catalysed by phosphoglucomutase: C1N71_02155.

Name of this pathway: Glycolysis / Gluconeogenesis - Agrococcus sp. SGAir0287
KEGG pathway agg00010
Class: Metabolism > Carbohydrate metabolism

[Modules complete in this genome]
  Glycolysis, core module involving three-carbon compounds (M00002)
  Gluconeogenesis, oxaloacetate => fructose-6P (M00003)
  Glycolysis (Embden-Meyerhof pathway), glucose => pyruvate (M00001)
  Pyruvate oxidation, pyruvate => acetyl-CoA (M00307)
